Teichoic acid biosynthesis - Psychrobacter alimentarius
KEGG pathway pali00552
Organism: Psychrobacter alimentarius (Prokaryotes > Bacteria > other Gammaproteobacteria > Psychrobacter)
The steps and any description are KEGG's general ones. This genome's genes are matched to them by orthology.
Class: Metabolism > Glycan biosynthesis and metabolism

Reactions:
* di-trans,poly-cis-Undecaprenyl diphosphate => di-trans,poly-cis-Undecaprenyl phosphate. di-trans,poly-cis-Undecaprenyl diphosphate + H2O <=> di-trans,poly-cis-Undecaprenyl phosphate + Orthophosphate (R05627, EC 3.6.1.27). Catalysed by undecaprenyl-diphosphatase: A3K91_2208.
* UDP-D-glucose + 1,2-Diacyl-sn-glycerol => alpha-Glc-DAG. UDP-D-glucose + 1,2-Diacyl-sn-glycerol <=> UDP + alpha-Glc-DAG (R12902, EC 2.4.1.337). Catalysed by 1,2-diacylglycerol 3-alpha-glucosyltransferase: A3K91_0724.
